Pentose and glucuronate interconversion in Hymenobacter sedentarius

Class: Carbohydrate metabolism. Proteins placed by automatic annotation (unreviewed entries).

Member: glucuronate isomerase (EC 5.3.1.12). Genes: uxaC (AUC43_01920, A0A0U4A6U1)
  D-glucuronate = D-fructuronate [RHEA:13049]
  aldehydo-D-galacturonate = keto-D-tagaturonate [RHEA:27702]
Member: mannonate dehydratase (EC 4.2.1.8). Genes: uxuA (AUC43_17015, A0A0U3SKF6), uxuA (AUC43_19430, A0A0U4BKF4)
  D-mannonate = 2-dehydro-3-deoxy-D-gluconate + H2O [RHEA:20097]
